Pentose phosphate pathway in Corynebacterium mycetoides

Class: Carbohydrate degradation. Proteins placed by automatic annotation (unreviewed entries).

Sub-pathway: D-glyceraldehyde 3-phosphate and beta-D-fructose 6-phosphate from D-ribose 5-phosphate and D-xylulose 5-phosphate (non-oxidative stage)
Step 2 of 3: transaldolase (EC 2.2.1.2). Genes: tal (SAMN04488535_0581, A0A1G9MFM5)
  D-sedoheptulose 7-phosphate + D-glyceraldehyde 3-phosphate = D-erythrose 4-phosphate + beta-D-fructose 6-phosphate [RHEA:17053]

Sub-pathway: D-ribulose 5-phosphate from D-glucose 6-phosphate (oxidative stage)
Step 1 of 3: glucose-6-phosphate dehydrogenase (NADP(+)) (EC 1.1.1.49); glucose-6-phosphate dehydrogenase [NAD(P)(+)] (EC 1.1.1.363). Genes: zwf (SAMN04488535_0582, A0A1G9MFQ1)
  D-glucose 6-phosphate + NADP(+) = 6-phospho-D-glucono-1,5-lactone + NADPH + H(+) [RHEA:15841]
Step 2 of 3: 6-phosphogluconolactonase (EC 3.1.1.31). Genes: pgl (SAMN04488535_0584, A0A1G9MGD6)
  6-phospho-D-glucono-1,5-lactone + H2O = 6-phospho-D-gluconate + H(+) [RHEA:12556]
Step 3 of 3: phosphogluconate dehydrogenase (NADP(+)-dependent, decarboxylating) (EC 1.1.1.44). Genes: SAMN04488535_0510 (A0A1G9M9I4)
  6-phospho-D-gluconate + NADP(+) = D-ribulose 5-phosphate + CO2 + NADPH [RHEA:10116]
